Reproductive structure development

Organism: Eragrostis tef
Source: Plant Reactome R-ETE-9031669; GO: reproductive structure development (GO:0048608)

Inferred computationally, by protein orthology, from the curated rice pathway; names of forms and residue numbers follow that pathway's proteins.

Parent pathway: Growth and developmental processes
Sub-pathways:
- Reproductive meristem phase change
- Flower development
- Inflorescence development
- Anther and pollen development
- Seed development

Members (sub-pathways included) (335): Et_10A_000464, Et_10A_000660, Et_10A_000661, Et_10A_000770, Et_10A_001158, Et_10A_001434, Et_10A_001532, Et_10A_001693, Et_10A_001743, Et_10A_001752, Et_10A_001753, Et_10A_002147, Et_10B_002881, Et_10B_003308, Et_10B_003477, Et_10B_003524, Et_10B_003630, Et_10B_003632, Et_10B_003813, Et_10B_003822, Et_10B_003823, Et_10B_003967, Et_1A_005359, Et_1A_005447, Et_1A_005532, Et_1A_005633, Et_1A_005918, Et_1A_005939, Et_1A_006004, Et_1A_006082, Et_1A_006110, Et_1A_006162, Et_1A_006390, Et_1A_006677, Et_1A_006738, Et_1A_006824, Et_1A_006900, Et_1A_006981, Et_1A_007576, Et_1A_007692, Et_1A_007755, Et_1A_007757, Et_1A_007822, Et_1A_007965, Et_1A_007966, Et_1A_008151, Et_1A_008633, Et_1A_008789, Et_1A_008897, Et_1A_009150, Et_1A_009499, Et_1A_009509, Et_1B_010274, Et_1B_010414, Et_1B_010492, Et_1B_010521, Et_1B_010800, Et_1B_010820, Et_1B_010867, Et_1B_010878, Et_1B_010960, Et_1B_010996, Et_1B_011043, Et_1B_011260, Et_1B_011535, Et_1B_011599, Et_1B_011805, Et_1B_012105, Et_1B_012495, Et_1B_012613, Et_1B_012758, Et_1B_012971, Et_1B_013158, Et_1B_013172, Et_1B_013445, Et_1B_013567, Et_1B_014117, Et_2A_015369, Et_2A_015543, Et_2A_015661, Et_2A_015881, Et_2A_015989, Et_2A_016014, Et_2A_016593, Et_2A_016633, Et_2A_016657, Et_2A_016876, Et_2A_016884, Et_2A_016916, Et_2A_017279, Et_2A_017426, Et_2A_017516, Et_2A_017624, Et_2A_017634, Et_2A_017768, Et_2A_017775, Et_2A_017902, Et_2A_018131, Et_2A_018172, Et_2A_018374, Et_2A_018575, Et_2A_018848, Et_2B_019534, Et_2B_019684, Et_2B_019797, Et_2B_019803, Et_2B_019970, Et_2B_020614, Et_2B_020619, Et_2B_020623, Et_2B_020636, Et_2B_020665, Et_2B_020724, Et_2B_020911, Et_2B_020941, Et_2B_020942, Et_2B_021276, Et_2B_021415, Et_2B_021521, Et_2B_021633, Et_2B_021645, Et_2B_021781, Et_2B_021789, Et_2B_022177, Et_2B_022291, Et_2B_022534, Et_2B_022638, Et_2B_022917, Et_3A_023940, Et_3A_024004, Et_3A_024286, Et_3A_024448, Et_3A_024482, Et_3A_024504, Et_3A_024711, Et_3A_024805, Et_3A_025010, Et_3A_025208, Et_3A_025237, Et_3A_025788, Et_3A_026015, Et_3A_026069, Et_3A_026537, Et_3A_026556, Et_3A_026830, Et_3A_027352, Et_3B_028573, Et_3B_028662, Et_3B_028680, Et_3B_028832, Et_3B_028854, Et_3B_028895, Et_3B_029029, Et_3B_029096, Et_3B_029189, Et_3B_029392, Et_3B_029599, Et_3B_029615, Et_3B_030165, Et_3B_030386, Et_3B_030751, Et_3B_030834, Et_3B_030878, Et_3B_030947, Et_3B_031214, Et_3B_031346, Et_3B_031719, Et_4A_032433, Et_4A_032492, Et_4A_033230, Et_4A_033599, Et_4A_033619, Et_4A_033670, Et_4A_033691, Et_4A_033698, Et_4A_033721, Et_4A_033729, Et_4A_033763, Et_4A_033838, Et_4A_033881, Et_4A_033964, Et_4A_034032, Et_4A_034116, Et_4A_034179, Et_4A_034230, Et_4A_034278, Et_4A_034336, Et_4A_034356, Et_4A_034363, Et_4A_034551, Et_4A_034863, Et_4A_034891, Et_4A_035047, Et_4A_035666, Et_4B_036164, Et_4B_036677, Et_4B_037394, Et_4B_037737, Et_4B_037746, Et_4B_037762, Et_4B_037791, Et_4B_037820, Et_4B_037863, Et_4B_037873, Et_4B_037911, Et_4B_037994, Et_4B_038036, Et_4B_038164, Et_4B_038246, Et_4B_038326, Et_4B_038420, Et_4B_038435, Et_4B_038442, Et_4B_038477, Et_4B_038672, Et_4B_039024, Et_4B_039047, Et_4B_039184, Et_4B_039240, Et_4B_039294, Et_4B_039612, Et_4B_039685, Et_4B_039753, Et_5A_040576, Et_5A_040612, Et_5A_041026, Et_5A_041126, Et_5A_041149, Et_5A_041327, Et_5A_041508, Et_5A_041577, Et_5A_041996, Et_5A_042081, Et_5B_043389, Et_5B_043659, Et_5B_043736, Et_5B_043840, Et_5B_043855, Et_5B_044002, Et_5B_044179, Et_5B_044601, Et_5B_045416, Et_5B_045609, Et_6A_046531, Et_6A_046581, Et_6A_046597, Et_6A_046638, Et_6A_046769, Et_6A_046932, Et_6B_048621, Et_6B_048672, Et_6B_048744, Et_6B_048971, Et_6B_049302, Et_6B_049536, Et_7A_050904, Et_7A_050960, Et_7A_051103, Et_7A_051219, Et_7A_051318, Et_7A_051519, Et_7A_051811, Et_7A_051920, Et_7A_052018, Et_7A_052165, Et_7A_052166, Et_7A_052715, Et_7A_052820, Et_7B_053631, Et_7B_053670, Et_7B_053827, Et_7B_053981, Et_7B_054316, Et_7B_054452, Et_7B_054497, Et_7B_054544, Et_7B_054668, Et_7B_054808, Et_7B_054810, Et_7B_055538, Et_7B_055588, Et_8A_056290, Et_8A_056537, Et_8A_056898, Et_8A_056905, Et_8A_056953, Et_8A_057035, Et_8A_057176, Et_8A_057323, Et_8A_057352, Et_8A_057453, Et_8A_057485, Et_8A_058289, Et_8A_058309, Et_8B_058553, Et_8B_058912, Et_8B_059263, Et_8B_059318, Et_8B_059405, Et_8B_059442, Et_8B_059473, Et_8B_059682, Et_8B_059703, Et_8B_059781, Et_8B_059929, Et_8B_060438, Et_8B_060548, Et_8B_060601, Et_8B_060626, Et_9A_061505, Et_9A_061732, Et_9A_062275, Et_9A_062374, Et_9A_062379, Et_9A_062511, Et_9A_062537, Et_9A_062587, Et_9A_062643, Et_9A_062689, Et_9A_063036, Et_9A_063330, Et_9A_063364, Et_9B_064149, Et_9B_064695, Et_9B_064835, Et_9B_064922, Et_9B_064927, Et_9B_065084, Et_9B_065110, Et_9B_065206, Et_9B_065244, Et_9B_065564, Et_9B_065823, Et_9B_065985, Et_9B_066021